Secondary metabolism > terpenoids > cycloartenol biosynthesis > squalene synthase
Setaria viridis, MapMan bin assignment (PLAZA 5.0)

Identifier: 9.1.5.1
Parent bin: Secondary metabolism > terpenoids > cycloartenol biosynthesis

Genes assigned to this bin (1):
- LOC117840988 (squalene synthase 1)
